Heme O biosynthesis in Demequina lutea

Class: Porphyrin-containing compound metabolism. Proteins placed by automatic annotation (unreviewed entries).

Sub-pathway: heme O from protoheme
Step 1 of 1: heme o synthase (EC 2.5.1.141). Genes: ctaB (BKA03_001638, A0A7Z0CI50)
  heme b + (2E,6E)-farnesyl diphosphate + H2O = Fe(II)-heme o + diphosphate [RHEA:28070]
